L-tryptophan biosynthesis in Qiania dongpingensis

Class: Amino-acid biosynthesis. Proteins placed by automatic annotation (unreviewed entries).

Sub-pathway: L-tryptophan from chorismate
Step 1 of 5: anthranilate synthase (EC 4.1.3.27). Genes: trpE (H9Q78_13535, A0A7G9G3Q3)
  chorismate + L-glutamine = anthranilate + pyruvate + L-glutamate + H(+) [RHEA:21732]
Step 2 of 5: anthranilate phosphoribosyltransferase (EC 2.4.2.18). Genes: trpD (H9Q78_13545, A0A7G9G3Q5)
  N-(5-phospho-beta-D-ribosyl)anthranilate + diphosphate = 5-phospho-alpha-D-ribose 1-diphosphate + anthranilate [RHEA:11768]
Step 3 of 5: phosphoribosylanthranilate isomerase (EC 5.3.1.24). Genes: trpF (H9Q78_13555, A0A7G9G3Q7)
  N-(5-phospho-beta-D-ribosyl)anthranilate = 1-(2-carboxyphenylamino)-1-deoxy-D-ribulose 5-phosphate [RHEA:21540]
Step 4 of 5: indole-3-glycerol-phosphate synthase (EC 4.1.1.48). Genes: trpC (H9Q78_13550, A0A7G9G3Q6)
  1-(2-carboxyphenylamino)-1-deoxy-D-ribulose 5-phosphate + H(+) = (1S,2R)-1-C-(indol-3-yl)glycerol 3-phosphate + CO2 + H2O [RHEA:23476]
Step 5 of 5: tryptophan synthase (EC 4.2.1.20). Genes: trpB (H9Q78_13560, A0A7G9G3Q8), trpA (H9Q78_13565, A0A7G9G3Q9)
  (1S,2R)-1-C-(indol-3-yl)glycerol 3-phosphate + L-serine = D-glyceraldehyde 3-phosphate + L-tryptophan + H2O [RHEA:10532]
